Pathway: Leukocyte transendothelial migration - Balaenoptera acutorostrata scammoni (minke whale)
KEGG pathway bacu04670
Organism: Balaenoptera acutorostrata scammoni (minke whale) (Eukaryotes > Animals > Mammals > Artiodactyla)
Genes are placed on KEGG's reference pathway by orthology. The organism may not use every step.
Class: Organismal Systems > Immune system

Leukocyte migaration from the blood into tissues is vital for immune surveillance and inflammation. During this diapedesis of leukocytes, the leukocytes bind to endothelial cell adhesion molecules (CAM) and then migrate across the vascular endothelium. A leukocyte adherent to CAMs on the endothelial cells moves forward by leading-edge protrusion and retraction of its tail. In this process, alphaL /beta2 integrin activates through Vav1, RhoA, which subsequently activates the kinase p160ROCK. ROCK activation leads to MLC phosphorylation, resulting in retraction of the actin cytoskeleton. Moreover, Leukocytes activate endothelial cell signals that stimulate endothelial cell retraction during localized dissociation of the endothelial cell junctions. ICAM-1-mediated signals activate an endothelial cell calcium flux and PKC, which are required for ICAM-1 dependent leukocyte migration. VCAM-1 is involved in the opening of the "endothelial passage" through which leukocytes can extravasate. In this regard, VCAM-1 ligation induces NADPH oxidase activation and the production of reactive oxygen species (ROS) in a Rac-mediated manner, with subsequent activation of matrix metallopoteinases and loss of VE-cadherin-mediated adhesion.

[Interactions and regulation (reference wiring, genes placed by orthology)]
- RAPGEF4/RAPGEF3 activates the complex of RAP1A/RAP1B/103018737 [RAP1B] + RASSF5.
- The complex of RAP1A/RAP1B/103018737 [RAP1B] + RASSF5 activates the complex of ITGB1 + ITGA4, the complex of ITGAL + ITGB2 and the complex of ITGAM + ITGB2.
- The complex of ITGAL + ITGB2 activates VAV2/VAV1/VAV3.
- The complex of ITGAL + ITGB2 acts indirectly on PTK2B.
- VAV2/VAV1/VAV3 activates RHOA.
- RHOA activates ROCK1/ROCK2.
- ROCK1/ROCK2 activates MYL2 group (MYL2, MYL5, MYL9, MYL10, MYL12B, MYL11, LOC103010250).
- PTK2B acts indirectly on VAV2/VAV1/VAV3.
- VAV2/VAV1/VAV3 activates RAC2, CDC42 and RAC1.
- JAM3 binds the complex of ITGB2 + ITGAM.
- F11R binds the complex of ITGB2 + ITGAL.
- VCAM1 binds the complex of ITGB1 + ITGA4 and MSN/EZR.
- VCAM1 acts indirectly on PIK3CA group (PIK3CA, PIK3CB, PIK3CD, PIK3R3, PIK3R2, PIK3R1).
- MSN/EZR acts indirectly on ACTG1/ACTB.
- PIK3CA group acts indirectly on RAC1.
- RAC1 activates the complex of CYBB + LOC102999052 + NCF2 + NCF1 + NCF4.
- MSN/EZR binds ICAM1.
- ICAM1 binds the complex of ITGAL + ITGB2.
- ICAM1 activates PLCG1/PLCG2.
- ICAM1 acts indirectly on RHOA.
- RHOA acts indirectly on PTK2, PXN and BCAR1.
- ROCK1/ROCK2 activates MYL2 group by phosphorylation.
- MYL2 group activates ACTG1/ACTB.
- ACTG1/ACTB binds CTNNA2/CTNNA1/CTNNA3.
- CTNNA2/CTNNA1/CTNNA3 binds CTNNB1.
- THY1 binds the complex of ITGAM + ITGB2.
- THY1 inhibits ARHGAP35/ARHGAP5.
- ARHGAP35/ARHGAP5 inhibits RHOA.
- CXCL12 binds CXCR4.
- CXCR4 binds GNAI1/GNAI2/GNAI3.
- CXCR4 acts indirectly on PTK2B.
- GNAI1/GNAI2/GNAI3 activates PIK3CA group.
- PIK3CA group activates ITK/TXK.
- ITK/TXK activates VAV2/VAV1/VAV3.
- JAM2 binds the complex of ITGB1 + ITGA4.
- XG/CD99L2 binds XG/CD99L2.
- PECAM1 binds CTNNB1.
- PECAM1 dissociates from PECAM1.
- PRKCA/PRKCB/PRKCG acts indirectly on PTK2, PXN and BCAR1.
- RAP1A/RAP1B/103018737 [RAP1B] inhibits RHOA and SIPA1.
- CLDN34 group (CLDN34, CLDN19, CLDN7, CLDN6, CLDN9, CLDN20, CLDN4, CLDN3, CLDN15, CLDN5, CLDN10, CLDN16, CLDN1, CLDN22, CLDN2, CLDN24, CLDN18, CLDN25, CLDN17, CLDN8, CLDN23, CLDN11, CLDN14, CLDN12, OCLN, ESAM) binds CLDN34 group.
- CDH5 binds CTNND1 and CTNNB1.
- CDH5 dissociates from CDH5.

[Genes]
- JAM3 (103020702): junctional adhesion molecule 3 [K06785]
- ITGAM (103004729): integrin subunit alpha M [K06461]
- ITGB2 (103008120): integrin subunit beta 2 [K06464]
- JAM2 (103003967): junctional adhesion molecule 2 [K06735]
- ITGA4 (103010335): integrin subunit alpha 4 [K06483]
- ITGB1 (103008019): integrin subunit beta 1 [K05719]
- PECAM1 (103014457): platelet and endothelial cell adhesion molecule 1 [K06471]
- XG (103002983): Xg blood group [K06520]
- CD99L2 (103002108): CD99 molecule like 2 [K06520]
- ITGAL (103015686): integrin subunit alpha L [K05718]
- F11R (103020849): F11 receptor [K06089]
- CDH5 (103016513): cadherin 5 [K06533]
- CLDN34 (103004896): claudin-3-like [K06087]
- CLDN19 (103015594): claudin 19 [K06087]
- CLDN7 (102998551): claudin 7 [K06087]
- CLDN6 (103005733): claudin 6 [K06087]
- CLDN9 (103006394): claudin 9 [K06087]
- CLDN20 (103017666): claudin 20 [K06087]
- CLDN4 (103001230): claudin 4 [K06087]
- CLDN3 (103001499): claudin 3 [K06087]
- CLDN15 (103017757): claudin 15 [K06087]
- CLDN5 (103013250): claudin 5 [K06087]
- CLDN10 (103006570): claudin 10 [K06087]
- CLDN16 (103004023): claudin 16 [K06087]
- CLDN1 (103004783): claudin 1 [K06087]
- CLDN22 (103016511): claudin 22 [K06087]
- CLDN2 (103019842): claudin 2 [K06087]
- CLDN24 (103007857): claudin 24 [K06087]
- CLDN18 (103019538): claudin 18 [K06087]
- CLDN25 (103009095): claudin 25 [K06087]
- CLDN17 (102997666): claudin 17 [K06087]
- CLDN8 (102997953): claudin 8 [K06087]
- CLDN23 (103018274): claudin 23 [K06087]
- CLDN11 (103002558): claudin 11 [K06087]
- CLDN14 (103008854): claudin 14 [K06087]
- CLDN12 (103018287): claudin 12 [K06087]
- OCLN (103000523): occludin [K06088]
- ESAM (102997893): endothelial cell adhesion molecule [K06787]
- VCAM1 (103002158): vascular cell adhesion molecule 1 [K06527]
- EZR (103012336): ezrin [K08007]
- MSN (103015689): moesin [K05763]
- ACTG1 (103005004): actin gamma 1 [K05692]
- ACTB (103015338): actin beta [K05692]
- PIK3CA (103012691): phosphatidylinositol-4,5-bisphosphate 3-kinase catalytic subunit alpha [K00922; EC 2.7.1.153]
- PIK3CB (103012931): phosphatidylinositol-4,5-bisphosphate 3-kinase catalytic subunit beta [K00922; EC 2.7.1.153]
- PIK3CD (103014043): phosphatidylinositol-4,5-bisphosphate 3-kinase catalytic subunit delta [K00922; EC 2.7.1.153]
- PIK3R3 (103008077): phosphoinositide-3-kinase regulatory subunit 3 [K02649]
- PIK3R2 (103009307): phosphoinositide-3-kinase regulatory subunit 2 [K02649]
- PIK3R1 (103007464): phosphoinositide-3-kinase regulatory subunit 1 [K02649]
- RAC1 (103007995): ras-related C3 botulinum toxin substrate 1 (rho family, small GTP binding protein Rac1) [K04392]
- CYBB (103009523): cytochrome b-245 heavy chain-like [K21421; EC 1.-.-.-]
- LOC102999052 (102999052): cytochrome b-245 light chain-like [K08009]
- NCF2 (103008623): neutrophil cytosolic factor 2 [K08010]
- NCF1 (103021081): neutrophil cytosol factor 1-like [K08011]
- NCF4 (103009351): neutrophil cytosolic factor 4 [K08012]
- CTNNB1 (103019097): catenin beta 1 [K02105]
- CTNND1 (103008246): catenin delta 1 [K05690]
- CTNNA2 (103008224): catenin alpha 2 [K05691]
- CTNNA1 (103017413): catenin alpha 1 [K05691]
- CTNNA3 (103012066): catenin (cadherin-associated protein), alpha 3 [K05691]
- PTPN11 (103004467): protein tyrosine phosphatase, non-receptor type 11 [K07293; EC 3.1.3.48]
- 103008474: tyrosine-protein phosphatase non-receptor type 11-like [K07293; EC 3.1.3.48]
- MMP2 (103016736): matrix metallopeptidase 2 [K01398; EC 3.4.24.24]
- MMP9 (103016628): matrix metallopeptidase 9 [K01403; EC 3.4.24.35]
- MAPK12 (103009947): mitogen-activated protein kinase 12 [K04441; EC 2.7.11.24]
- 102999798: mitogen-activated protein kinase 12-like [K04441; EC 2.7.11.24]
- MAPK13 (103002378): mitogen-activated protein kinase 13 [K04441; EC 2.7.11.24]
- MAPK14 (103008537): mitogen-activated protein kinase 14 [K04441; EC 2.7.11.24]
- ICAM1 (103020269): intercellular adhesion molecule 1 [K06490]
- PLCG1 (103016663): phospholipase C gamma 1 [K01116; EC 3.1.4.11]
- PLCG2 (103014764): phospholipase C gamma 2 [K05859; EC 3.1.4.11]
- PRKCA (103004532): protein kinase C alpha [K02677; EC 2.7.11.13]
- PRKCB (103012542): protein kinase C beta [K19662; EC 2.7.11.13]
- PRKCG (103017540): protein kinase C gamma [K19663; EC 2.7.11.13]
- PTK2 (103013388): protein tyrosine kinase 2 [K05725; EC 2.7.10.2]
- PXN (103003171): paxillin [K05760]
- BCAR1 (102999909): breast cancer anti-estrogen resistance 1 [K05726]
- THY1 (102999808): Thy-1 cell surface antigen [K06514]
- ARHGAP35 (102999122): Rho GTPase activating protein 35 [K05732]
- ARHGAP5 (103020694): Rho GTPase activating protein 5 [K13709]
- RHOA (103019793): ras homolog family member A [K04513]
- ROCK1 (103002971): rho-associated protein kinase 1-like [K04514; EC 2.7.11.39]
- ROCK2 (102999355): Rho associated coiled-coil containing protein kinase 2 [K17388; EC 2.7.11.39]
- MYL2 (103016555): myosin light chain 2 [K10351]
- MYL5 (103018404): myosin light chain 5 [K12753]
- MYL9 (103009483): myosin light chain 9 [K12755]
- MYL10 (103016078): myosin light chain 10 [K12756]
- LOC103010250 (103010250): myosin regulatory light polypeptide 9-like [K12757]
- MYL12B (103010734): myosin light chain 12B [K12757]
- MYL11 (103014299): myosin regulatory light chain 2, skeletal muscle isoform type 2-like [K12758]
- RAP1A (103017880): RAP1A, member of RAS oncogene family [K04353]
- RAP1B (103019004): RAP1B, member of RAS oncogene family [K07836]
- 103018737: ras-related protein Rap-1b-like [K07836]
- SIPA1 (103005133): signal-induced proliferation-associated 1 [K08013]
- VASP (103012549): vasodilator-stimulated phosphoprotein [K06274]
- ACTN1 (103010879): actinin alpha 1 [K05699]
- ACTN4 (103018854): actinin alpha 4 [K05699]
- VCL (103005110): vinculin [K05700]
- CXCL12 (103011229): C-X-C motif chemokine ligand 12 [K10031]
- CXCR4 (103004476): C-X-C motif chemokine receptor 4 [K04189]
- GNAI1 (103017385): G protein subunit alpha i1 [K04630]
- GNAI2 (103010531): G protein subunit alpha i2 [K04630]
- GNAI3 (103008589): G protein subunit alpha i3 [K04630]
- RAPGEF3 (103005728): Rap guanine nucleotide exchange factor 3 [K08014]
- RAPGEF4 (103018315): Rap guanine nucleotide exchange factor 4 [K04351]
- RASSF5 (103014074): Ras association domain family member 5 [K08015]
- PTK2B (103016023): protein tyrosine kinase 2 beta [K05871; EC 2.7.10.2]
- ITK (103010220): IL2 inducible T-cell kinase [K07363; EC 2.7.10.2]
- TXK (103016154): TXK tyrosine kinase [K08016; EC 2.7.10.2]
- VAV2 (103002083): vav guanine nucleotide exchange factor 2 [K05730]
- VAV1 (103018979): vav guanine nucleotide exchange factor 1 [K05730]
- VAV3 (103019070): vav guanine nucleotide exchange factor 3 [K05730]
- RAC2 (103006132): ras-related C3 botulinum toxin substrate 2 (rho family, small GTP binding protein Rac2) [K07860]
- CDC42 (103008817): cell division cycle 42 [K04393]
- RHOH (103014192): ras homolog family member H [K07873]

[Compounds on the reference map, across all species]
Hydrogen peroxide; Calcium cation; 3',5'-Cyclic AMP; 1-Phosphatidyl-D-myo-inositol 4,5-bisphosphate

[Related pathways]
- Cell adhesion molecules; Regulation of actin cytoskeleton
